dTMP de novo biosynthesis (mitochondrial)

Organism: Micromonas pusilla CCMP1545
Source: MpusillaCyc enzyme list, placed on PMN pathways by enzyme name (computationally predicted pathway/genome database)

Steps:
1. a 7,8-dihydrofolate + NADPH + H+ => a tetrahydrofolate + NADP+ (EC 1.5.1.3; DIHYDROFOLATEREDUCT-RXN)
   enzyme: dihydrofolate reductase, encoded by MICPUC2.EUGENE.0000030610
   follows step 3
2. L-serine + a tetrahydrofolate <=> glycine + a 5,10-methylenetetrahydrofolate + H2O (EC 2.1.2.1; GLYOHMETRANS-RXN)
   enzyme: 5,10-methylenetetrahydrofolate:glycine hydroxymethyltransferase, encoded by MICPUC2.KG.C_70004, MICPUC2.KG.C_130006, MICPUC2.GENEWISE1.C_120342
3. a 5,10-methylenetetrahydrofolate + dUMP => dTMP + a 7,8-dihydrofolate (EC 2.1.1.45; THYMIDYLATESYN-RXN)
   enzyme: thymidylate synthase, encoded by MICPUC2.EUGENE.0000030610

Genes (4): MICPUC2.EUGENE.0000030610, MICPUC2.KG.C_70004, MICPUC2.KG.C_130006, MICPUC2.GENEWISE1.C_120342

Identifier: PWY66-385
Pathway class: Nucleoside and Nucleotide Biosynthesis
Evidence in the reference record: computational
